L-leucine biosynthesis in Brachyspira intermedia PWS/A

Class: Amino-acid biosynthesis. Proteins placed by automatic annotation (unreviewed entries).

Sub-pathway: L-leucine from 3-methyl-2-oxobutanoate
Step 1 of 4: 2-isopropylmalate synthase (EC 2.3.3.13). Genes: leuA (Bint_2077, G0EL37)
  3-methyl-2-oxobutanoate + acetyl-CoA + H2O = (2S)-2-isopropylmalate + CoA + H(+) [RHEA:21524]
Step 2 of 4: 3-isopropylmalate dehydratase (EC 4.2.1.33). Genes: leuD (Bint_2074, G0EL34), leuC (Bint_2075, G0EL35)
  (2R,3S)-3-isopropylmalate = (2S)-2-isopropylmalate [RHEA:32287]
Step 3 of 4: 3-isopropylmalate dehydrogenase (EC 1.1.1.85). Genes: leuB (Bint_2073, G0EL33)
  (2R,3S)-3-isopropylmalate + NAD(+) = 4-methyl-2-oxopentanoate + CO2 + NADH [RHEA:32271]
